Pathway: Sulfur metabolism - Onychostoma macrolepis
KEGG pathway omc00920
Organism: Onychostoma macrolepis (Eukaryotes > Animals > Fishes > Cypriniformes)
Genes are placed on KEGG's reference pathway by orthology. The organism may not use every step.
Class: Metabolism > Energy metabolism

Sulfur is an essential element for life and the metabolism of organic sulfur compounds plays an important role in the global sulfur cycle. Sulfur occurs in various oxidation states ranging from +6 in sulfate to -2 in sulfide (H2S). Sulfate reduction can occur in both an energy consuming assimilatory pathway and an energy producing dissimilatory pathway. The assimilatory pathway, which is found in a wide range of organisms, produces reduced sulfur compounds for the biosynthesis of S-containing amino acids and does not lead to direct excretion of sulfide. In the dissimilatory pathway, which is restricted to obligatory anaerobic bacterial and archaeal lineages, sulfate (or sulfur) is the terminal electron acceptor of the respiratory chain producing large quantities of inorganic sulfide. Both pathways start from the activation of sulfate by reaction with ATP to form adenylyl sulfate (APS). In the assimilatory pathway APS is converted to 3'-phosphoadenylyl sulfate (PAPS) and then reduced to sulfite, and sulfite is further reduced to sulfide by the assimilatory sulfite reductase. In the dissimilatory pathway APS is directly reduced to sulfite, and sulfite is further reduced to sulfide by the dissimilatory sulfite reductase. The capacity for oxidation of sulfur is quite widespread among bacteria and archaea, comprising phototrophs and chemolithoautotrophs. The SOX (sulfur-oxidation) system is a well-known sulfur oxidation pathway and is found in both photosynthetic and non-photosynthetic sulfur-oxidizing bacteria. Green sulfur bacteria and purple sulfur bacteria carry out anoxygenic photosynthesis with reduced sulfur compounds such as sulfide and elemental sulfur, as well as thiosulfate (in some species with the SOX system), as the electron donor for photoautotrophic growth. In some chemolithoautotrophic sulfur oxidizers (such as Thiobacillus denitrificans), it has been suggested that dissimilatory sulfur reduction enzymes operate in the reverse direction, forming a sulfur oxidation pathway from sulfite to APS and then to sulfate.

## Reactions
- Sulfate <=> Adenylyl sulfate. ATP + Sulfate <=> Diphosphate + Adenylyl sulfate (R00529, EC 2.7.7.4). Catalysed by 3'-phosphoadenosine 5'-phosphosulfate synthase: papss2a (131522888), papss1 (131542356), papss2b (131551293).
- Adenylyl sulfate => 3'-Phosphoadenylyl sulfate. ATP + Adenylyl sulfate <=> ADP + 3'-Phosphoadenylyl sulfate (R00509, EC 2.7.1.25). Catalysed by 3'-phosphoadenosine 5'-phosphosulfate synthase: papss2a, papss1, papss2b.
- 3'-Phosphoadenylyl sulfate => Adenylyl sulfate. 3'-Phosphoadenylyl sulfate + H2O <=> Adenylyl sulfate + Orthophosphate (R00508, EC 3.1.3.7). Catalysed by 3'(2'), 5'-bisphosphate nucleotidase: bpnt1 (131527445); Golgi-resident PAP phosphatase: bpnt2 (131520365).
- Sulfite => Sulfate. Sulfite + Oxygen + H2O <=> Sulfate + Hydrogen peroxide (R00533, EC 1.8.3.1). Catalysed by sulfite oxidase: suox (131548962).
- Hydrogen sulfide => S-Sulfanylglutathione. Hydrogen sulfide + Glutathione + Quinone <=> S-Sulfanylglutathione + Hydroquinone (R11929, EC 1.8.5.8). Catalysed by eukaryotic sulfide quinone oxidoreductase: sqor (131533848).
- S-Sulfanylglutathione => Sulfite. S-Sulfanylglutathione + Oxygen + H2O <=> Glutathione + Sulfite (R08678, EC 1.13.11.18). Catalysed by sulfur dioxygenase: ethe1 (131521229).
- Methanethiol => Hydrogen sulfide. Methanethiol + Oxygen + H2O <=> Hydrogen sulfide + Formaldehyde + Hydrogen peroxide (R01851, EC 1.8.3.4). Catalysed by methanethiol oxidase: selenbp1 (131521778).
- Thiosulfate => Sulfite. Thiosulfate + Cyanide ion <=> Sulfite + Thiocyanate (R01931, EC 2.8.1.1). Catalysed by thiosulfate/3-mercaptopyruvate sulfurtransferase: mpst (131537522).

## Compounds on the reference map, across all species
Acetate; Succinate; 3'-Phosphoadenylyl sulfate; Adenosine 3',5'-bisphosphate; Sulfate; L-Serine; Acetaldehyde; Sulfur; Sulfite; L-Cysteine; L-Homocysteine; Adenylyl sulfate; Taurine; L-Homoserine; Hydrogen sulfide; Thiosulfate; Methanethiol; Dimethyl sulfide; O-Acetyl-L-serine; O-Succinyl-L-homoserine; Trithionate; Tetrathionate; 2-(Methylthio)ethanesulfonate; S,S-Dimethyl-beta-propiothetin; 3-(Methylthio)propanoate; Dimethyl sulfone; Dimethyl sulfoxide; Methanesulfonic acid; Alkanesulfonate; S-Sulfanylglutathione; Polysulfide; 3-(Methylthio)propanoyl-CoA; 3-(Methylthio)acryloyl-CoA; Protein-trisulfide

## Related pathways
- Glycine, serine and threonine metabolism; Cysteine and methionine metabolism
